Uracil degradation via oxidative pathway in Catenulispora acidiphila DSM 44928

Class: Pyrimidine metabolism. Proteins placed by automatic annotation (unreviewed entries).

Sub-pathway: malonate and urea from uracil
Step 2 of 3: barbiturase (EC 3.5.2.1). Genes: Caci_1879 (C7QEA8)
  barbiturate + H2O = 3-oxo-3-ureidopropanoate [RHEA:18653]
